Ubiquinone and other terpenoid-quinone biosynthesis - Leptospira santarosai
KEGG pathway lst00130
Organism: Leptospira santarosai (Prokaryotes > Bacteria > Spirochaetota > Leptospira)
The steps and any description are KEGG's general ones. This genome's genes are matched to them by orthology.
Class: Metabolism > Metabolism of cofactors and vitamins

Menaquinone biosynthesis, modified futalosine pathway (module M00931, partly present):
1. Chorismate => 3-[(1-Carboxyvinyl)oxy]benzoate. Chorismate <=> 3-[(1-Carboxyvinyl)oxy]benzoate + H2O (R10666, EC 4.2.1.151). Catalysed by chorismate dehydratase: LSS_00135.
2. 3-[(1-Carboxyvinyl)oxy]benzoate => 6-Amino-6-deoxyfutalosine. Reaction R10667. No gene is listed for this step.
3. 6-Amino-6-deoxyfutalosine => Dehypoxanthine futalosine. Reaction R10668. No gene is listed for this step.
4. Dehypoxanthine futalosine => Cyclic dehypoxanthine futalosine. Dehypoxanthine futalosine + S-Adenosyl-L-methionine <=> Cyclic dehypoxanthine futalosine + 5'-Deoxyadenosine + L-Methionine (R08588, EC 1.21.98.1). Catalysed by cyclic dehypoxanthinyl futalosine synthase: LSS_01627.
5. Cyclic dehypoxanthine futalosine => 1,4-Dihydroxy-6-naphthoate. Cyclic dehypoxanthine futalosine <=> 1,4-Dihydroxy-6-naphthoate + Glycerone (R08589, EC 4.1.99.29). Catalysed by 5,8-dihydroxy-2-naphthoate synthase: LSS_08614.

Further reactions:
4-Hydroxybenzoate + all-trans-Polyprenyl diphosphate => 4-Hydroxy-3-polyprenylbenzoate. all-trans-Polyprenyl diphosphate + 4-Hydroxybenzoate <=> 4-Hydroxy-3-polyprenylbenzoate + Diphosphate (R05000, EC 2.5.1.39). Catalysed by 4-hydroxybenzoate polyprenyltransferase: ubiA (LSS_16621).
2-Methoxy-6-all-trans-polyprenyl-1,4-benzoquinol => 5-Methoxy-2-methyl-3-(all-trans-polyprenyl)benzene-1,4-diol. S-Adenosyl-L-methionine + 2-Methoxy-6-all-trans-polyprenyl-1,4-benzoquinol <=> S-Adenosyl-L-homocysteine + 5-Methoxy-2-methyl-3-(all-trans-polyprenyl)benzene-1,4-diol (R09737, EC 2.1.1.201). Catalysed by demethylmenaquinone methyltransferase / 2-methoxy-6-polyprenyl-1,4-benzoquinol methylase: LSS_07399.
Demethylmenaquinol => Menaquinol. Demethylmenaquinol + S-Adenosyl-L-methionine <=> Menaquinol + S-Adenosyl-L-homocysteine (R09736, EC 2.1.1.163). Catalysed by demethylmenaquinone methyltransferase / 2-methoxy-6-polyprenyl-1,4-benzoquinol methylase: LSS_07399.
4-Hydroxy-3-polyprenylbenzoate => 2-Polyprenylphenol. 2-Polyprenylphenol + CO2 <=> 4-Hydroxy-3-polyprenylbenzoate (R04985, EC 4.1.1.98). Catalysed by flavin prenyltransferase: LSS_16626.
2-Polyprenyl-6-methoxy-1,4-benzoquinone + S-Adenosyl-L-methionine <=> 2-Polyprenyl-3-methyl-6-methoxy-1,4-benzoquinone + S-Adenosyl-L-homocysteine (R08774). Catalysed by demethylmenaquinone methyltransferase / 2-methoxy-6-polyprenyl-1,4-benzoquinol methylase: LSS_07399.
